S-adenosyl-L-methionine biosynthesis in Methanoculleus sediminis

Class: Amino-acid biosynthesis. Proteins placed by automatic annotation (unreviewed entries).

Member: S-adenosylhomocysteine deaminase (EC 3.5.4.28); 5'-deoxyadenosine deaminase (EC 3.5.4.41); adenosine deaminase (EC 3.5.4.4); S-methyl-5'-thioadenosine deaminase (EC 3.5.4.31). Genes: dadD (SZ63_07585, A0A0H1QY97)
  S-adenosyl-L-homocysteine + H2O + H(+) = S-inosyl-L-homocysteine + NH4(+) [RHEA:20716]
  5'-deoxyadenosine + H2O + H(+) = 5'-deoxyinosine + NH4(+) [RHEA:42892]
  adenosine + H2O + H(+) = inosine + NH4(+) [RHEA:24408]
  S-methyl-5'-thioadenosine + H2O + H(+) = S-methyl-5'-thioinosine + NH4(+) [RHEA:25025]
